Protein biosynthesis > mRNA quality control > Exon Junction complex (EJC) > peripheral components > component ACINUS
Aquilegia oxysepala, MapMan bin assignment (PLAZA 5.0)

Identifier: 17.3.1.2.4
Parent bin: Protein biosynthesis > mRNA quality control > Exon Junction complex (EJC) > peripheral components

Genes assigned to this bin (1):
- Aqoxy6G00535_Aqoxy6G00536
